Coenzyme F0 biosynthesis in Paraconexibacter algicola

Class: Cofactor biosynthesis. Proteins placed by automatic annotation (unreviewed entries).

Member: 5-amino-6-(D-ribitylamino)uracil--L-tyrosine 4-hydroxyphenyl transferase (EC 2.5.1.147); 7,8-didemethyl-8-hydroxy-5-deazariboflavin synthase (EC 4.3.1.32). Genes: C7Y72_18425 (A0A2T4UDW2)
  5-amino-6-(D-ribitylamino)uracil + L-tyrosine + S-adenosyl-L-methionine = 5-amino-5-(4-hydroxybenzyl)-6-(D-ribitylimino)-5,6-dihydrouracil + 2-iminoacetate + 5'-deoxyadenosine + L-methionine + H(+) [RHEA:55200]
  5-amino-5-(4-hydroxybenzyl)-6-(D-ribitylimino)-5,6-dihydrouracil + S-adenosyl-L-methionine = 7,8-didemethyl-8-hydroxy-5-deazariboflavin + 5'-deoxyadenosine + L-methionine + NH4(+) + H(+) [RHEA:55204]
